Organism: Duganella phyllosphaerae. Proteins placed by automatic annotation (unreviewed entries).

Sub-pathway: dimethylallyl diphosphate from (2E)-4-hydroxy-3-methylbutenyl diphosphate
Step 1 of 1: 4-hydroxy-3-methylbut-2-enyl diphosphate reductase (EC 1.17.7.4). Genes: ispH (DUPY_32920, A0A1E7WHB0)
  isopentenyl diphosphate + 2 oxidized [2Fe-2S]-[ferredoxin] + H2O = (2E)-4-hydroxy-3-methylbut-2-enyl diphosphate + 2 reduced [2Fe-2S]-[ferredoxin] + 2 H(+) [RHEA:24488]
  dimethylallyl diphosphate + 2 oxidized [2Fe-2S]-[ferredoxin] + H2O = (2E)-4-hydroxy-3-methylbut-2-enyl diphosphate + 2 reduced [2Fe-2S]-[ferredoxin] + 2 H(+) [RHEA:24825]

Pathway: dimethylallyl diphosphate biosynthesis (isoprenoid biosynthesis) in Duganella phyllosphaerae.
